L-serine biosynthesis in Mobilisporobacter senegalensis

Class: Amino-acid biosynthesis. Proteins placed by automatic annotation (unreviewed entries).

Sub-pathway: L-serine from 3-phospho-D-glycerate
Step 1 of 3: phosphoglycerate dehydrogenase (EC 1.1.1.95); 2-oxoglutarate reductase (EC 1.1.1.399). Genes: EDD66_11149 (A0A3N1XKN4)
  (2R)-3-phosphoglycerate + NAD(+) = 3-phosphooxypyruvate + NADH + H(+) [RHEA:12641]
  (R)-2-hydroxyglutarate + NAD(+) = 2-oxoglutarate + NADH + H(+) [RHEA:49612]
Step 2 of 3: phosphoserine transaminase (EC 2.6.1.52). Genes: serC (EDD66_11148, A0A3N1XEX8)
  O-phospho-L-serine + 2-oxoglutarate = 3-phosphooxypyruvate + L-glutamate [RHEA:14329]
  4-(phosphooxy)-L-threonine + 2-oxoglutarate = (R)-3-hydroxy-2-oxo-4-phosphooxybutanoate + L-glutamate [RHEA:16573]
